16S rRNA modification in Paraflavitalea soli 5GH32-13

Genome GCF_003555545.1 (Bacteroidota); 10 of 16 orthologous groups present.

- RsmA, 16S rRNA A1518 and A1519 N6-dimethyltransferase RsmA/KsgA/DIM1 (COG0030; EC 2.1.1.182): D3H65_RS20445 (WP_119052092.1, 256 aa)
  adenosine(1518)/adenosine(1519) in 16S rRNA + 4 S-adenosyl-L-methionine = N(6)-dimethyladenosine(1518)/N(6)-dimethyladenosine(1519) in 16S rRNA + 4 S-adenosyl-L-homocysteine + 4 H(+)
- RsmB, 16S rRNA C967 or C1407 C5-methylase, RsmB/RsmF family (COG0144; EC 2.1.1.176): D3H65_RS17975 (WP_119051635.1, 398 aa), D3H65_RS30480 (WP_119053931.1, 482 aa)
  cytidine(967) in 16S rRNA + S-adenosyl-L-methionine = 5-methylcytidine(967) in 16S rRNA + S-adenosyl-L-homocysteine + H(+)
- RsmD, 16S rRNA G966 N2-methylase RsmD (COG0742; EC 2.1.1.171): D3H65_RS13740 (WP_119050865.1, 179 aa)
  guanosine(966) in 16S rRNA + S-adenosyl-L-methionine = N(2)-methylguanosine(966) in 16S rRNA + S-adenosyl-L-homocysteine + H(+)
- RsmE, 16S rRNA U1498 N3-methylase RsmE (COG1385; EC 2.1.1.193): D3H65_RS27305 (WP_119053339.1, 238 aa)
  uridine(1498) in 16S rRNA + S-adenosyl-L-methionine = N(3)-methyluridine(1498) in 16S rRNA + S-adenosyl-L-homocysteine + H(+)
- RsmG, 16S rRNA G527 N7-methylase RsmG (COG0357; EC 2.1.1.170): D3H65_RS27975 (WP_119053459.1, 216 aa)
  guanosine(527) in 16S rRNA + S-adenosyl-L-methionine = N(7)-methylguanosine(527) in 16S rRNA + S-adenosyl-L-homocysteine
- RmsH, 16S rRNA C1402 N4-methylase RsmH (COG0275; EC 2.1.1.199): D3H65_RS28525 (WP_119053560.1, 318 aa)
  cytidine(1402) in 16S rRNA + S-adenosyl-L-methionine = N(4)-methylcytidine(1402) in 16S rRNA + S-adenosyl-L-homocysteine + H(+)
- RsmI, 16S rRNA C1402 (ribose-2'-O) methylase RsmI (COG0313; EC 2.1.1.198): D3H65_RS19845 (WP_119051978.1, 240 aa), D3H65_RS27950 (WP_119053455.1, 222 aa)
  cytidine(1402) in 16S rRNA + S-adenosyl-L-methionine = 2'-O-methylcytidine(1402) in 16S rRNA + S-adenosyl-L-homocysteine + H(+)
- RimM, 16S rRNA maturation factor RimM (COG0806): D3H65_RS19620 (WP_119051936.1, 171 aa)
- RsuA, 16S rRNA U516 or 23S rRNA U2605 pseudouridylate synthase RsuA (COG1187; EC 5.4.99.19): D3H65_RS19565 (WP_245999539.1, 508 aa), D3H65_RS21560 (WP_119052300.1, 194 aa)
  uridine(516) in 16S rRNA = pseudouridine(516) in 16S rRNA
- YbeY, 16S rRNA maturation RNase YbeY (COG0319): D3H65_RS23015 (WP_119052565.1, 149 aa)
Not found in this genome: RsmC (COG2813), IMP4 (COG2136), Nop10 (COG2260), Tsr3 (COG2042), GAR1 (COG3277), RlmE (COG0293)
